Type V secretion system in Microbulbifer agarilyticus GP101

Genome GCF_001999945.1 (Gammaproteobacteria); 3 of 4 orthologous groups present.

- FhaC, Two-partner (type Vb) secretion system  protein, HlyB/FhaC/ShlB/HecB family (COG2831): Mag101_RS01590 (WP_232325093.1, 653 aa), Mag101_RS14795 (WP_198040001.1, 563 aa)
- TamB, Autotransporter translocation and assembly protein TamB (COG2911): Mag101_RS12175 (WP_198039984.1, 1254 aa)
- EstA, Secreted esterase EstA, contains T5SS autotransporter beta-barrel domain (COG5571): Mag101_RS04770 (WP_077401539.1, 790 aa), Mag101_RS13905 (WP_077406244.1, 733 aa)
Not found in this genome: Hia (COG5295)
